# ABC transporters - Limosilactobacillus panis
KEGG pathway lpas02010
Organism: Limosilactobacillus panis (Prokaryotes > Bacteria > Bacilli > Limosilactobacillus)
Derived from the reference map by orthology, which does not show that the pathway is active here.
Class: Environmental Information Processing > Membrane transport

Interactions and regulation (reference wiring, genes placed by orthology)
  Key: -> activation, -| inhibition, => induced expression, =| repressed expression, --- binding, -+- dissociation, ..> indirect effect, -/- lost interaction, ... state change.
  L-Glutamine is linked to the complex of KZE55_00755 [glnQ] + KZE55_00750 [glnH] (relation type not given)
  L-Aspartate/L-Glutamate/L-Glutamine is linked to the complex of KZE55_05330 [peb1A] + KZE55_05335 [peb1B]/KZE55_05340 [peb1B] + KZE55_05325 [peb1C] (relation type not given)
  Spermidine/Putrescine is linked to the complex of KZE55_08690 [potB] + KZE55_08685 [potC] + KZE55_08680 [potD] (relation type not given)
  L-Arginine/L-Lysine/L-Histidine is linked to the complex of KZE55_04890 [artQ]/KZE55_08295 [artQ] + KZE55_04885 [artR] (relation type not given)
  Betaine/Choline/L-Proline is linked to the complex of KZE55_05560 [opuA] + KZE55_05555 [opuBD]/KZE55_05565 [opuBD] + KZE55_05570 [opuC] (relation type not given)
  D-Methionine is linked to the complex of KZE55_01585 [metN] + KZE55_01580 [metI] + KZE55_01590 [metQ]/KZE55_05790 [metQ] (relation type not given)
  Cobalt ion is linked to the complex of cbiQ + KZE55_00390 [cbiM] + KZE55_00405 [cbiO] + KZE55_00395 [cbiN] (relation type not given)
  Nickel is linked to the complex of cbiQ + KZE55_00390 [cbiM] + KZE55_00405 [cbiO] (relation type not given)
  Biotin is linked to the complex of KZE55_07590 [ecfT]/KZE55_08910 [ecfT] + KZE55_07600 [ecfA1] + KZE55_07595 [ecfA2] (relation type not given)

Genes
  KZE55_08680: ABC transporter substrate-binding protein [K11069]
  KZE55_08685: ABC transporter permease [K11070]
  KZE55_08690: ABC transporter permease [K11071]
  KZE55_05570: glycine/betaine ABC transporter substrate-binding protein [K05845]
  KZE55_05555: ABC transporter permease [K05846]
  KZE55_05565: ABC transporter permease [K05846]
  KZE55_05560: ABC transporter ATP-binding protein [K05847; EC 7.6.2.9]
  KZE55_00750: ABC transporter substrate-binding protein/permease [K10036]
  KZE55_00755: amino acid ABC transporter ATP-binding protein [K10038; EC 7.4.2.1]
  KZE55_05330: transporter substrate-binding domain-containing protein [K10039]
  KZE55_05335: amino acid ABC transporter permease [K10040]
  KZE55_05340: amino acid ABC transporter permease [K10040]
  KZE55_05325: amino acid ABC transporter ATP-binding protein [K10041; EC 7.4.2.1]
  KZE55_04890: ABC transporter substrate-binding protein/permease [K17077]
  KZE55_08295: ABC transporter substrate-binding protein/permease [K17077]
  KZE55_04885: amino acid ABC transporter ATP-binding protein [K23060; EC 7.4.2.1]
  KZE55_01590: MetQ/NlpA family ABC transporter substrate-binding protein [K02073]
  KZE55_05790: metal ABC transporter substrate-binding protein [K02073]
  KZE55_01580: ABC transporter permease [K02072]
  KZE55_01585: methionine ABC transporter ATP-binding protein [K02071]
  KZE55_00395: energy-coupling factor ABC transporter substrate-binding protein [K02009]
  KZE55_00390: energy-coupling factor ABC transporter permease [K02007]
  cbiQ (KZE55_00400): cobalt ECF transporter T component CbiQ [K02008]
  KZE55_00405: ATP-binding cassette domain-containing protein [K02006]
  KZE55_07590: energy-coupling factor transporter transmembrane protein EcfT [K16785]
  KZE55_08910: energy-coupling factor transporter transmembrane protein EcfT [K16785]
  KZE55_07600: energy-coupling factor transporter ATPase [K16786; EC 7.-.-.-]
  KZE55_07595: energy-coupling factor transporter ATPase [K16787; EC 7.-.-.-]
  KZE55_00115: ABC transporter ATP-binding protein/permease [K18104; EC 7.6.2.2]
  KZE55_03270: ABC transporter ATP-binding protein/permease [K18887]
  cydC (KZE55_02490): thiol reductant ABC exporter subunit CydC [K16012]
  cydD (KZE55_02485): thiol reductant ABC exporter subunit CydD [K16013]
